Non-phosphorylated Entner-Doudoroff pathway in Gloeocapsa PCC 7428

Genome GCF_000317555.1 (Cyanobacteriota); 9 of 11 orthologous groups present.

- Gdh, Glucose 1-dehydrogenase (COG1063; EC 1.1.1.47): GLO7428_RS07420 (WP_015187949.1, 342 aa), GLO7428_RS09935 (WP_015188431.1, 352 aa), GLO7428_RS15305 (WP_015189477.1, 389 aa), GLO7428_RS15310 (WP_015189478.1, 389 aa)
- Gld, Glucose 1-dehydrogenase (COG2303; EC 1.1.5.9): GLO7428_RS06445 (WP_015187759.1, 561 aa), GLO7428_RS13285 (WP_015189068.1, 511 aa), GLO7428_RS23475 (WP_015191080.1, 500 aa)
- Gnl, Gluconolactonase (COG3386; EC 3.1.1.17): GLO7428_RS00440 (WP_015186582.1, 314 aa), GLO7428_RS06045 (WP_015187682.1, 293 aa)
- GntF, Gluconate kinase (COG1070; EC 2.7.1.12): GLO7428_RS03095 (WP_015187100.1, 495 aa), GLO7428_RS03115 (WP_015187104.1, 482 aa), GLO7428_RS03950 (WP_015187267.1, 436 aa), GLO7428_RS11325 (WP_015188682.1, 515 aa)
- Gad, Gluconate dehydratase (COG4948; EC 4.2.1.39): GLO7428_RS15220 (WP_015189458.1, 348 aa), GLO7428_RS16220 (WP_015189659.1, 322 aa)
- CutA, Glyceraldehyde dehydrogenase large chain (COG1529; EC 1.2.99.8): GLO7428_RS17560 (WP_015189913.1, 905 aa)
- CutB, Glyceraldehyde dehydrogenase medium chain (COG1319; EC 1.2.99.8): GLO7428_RS17565 (WP_015189914.1, 275 aa)
- CutC, Glyceraldehyde dehydrogenase small chain (COG2080; EC 1.2.99.8): GLO7428_RS17560 (WP_015189913.1, 905 aa)
- GarK, Glycerate 2-kinase (COG1929; EC 2.7.1.165): GLO7428_RS11440 (WP_015188704.1, 384 aa)
Not found in this genome: GntK (COG3265), GckA (COG2379)
